EMBL GEMs Gordonia kroppenstedtii DSM 45133 NP8 5, a genome-scale metabolic model of Gordonia kroppenstedtii DSM 45133 NP8 5: subsystems with one or two reactions
The model file names no subsystems; reactions are grouped by the subsystem or pathway that their identifiers have in BiGG, VMH, KEGG or MetaCyc, so a group may be only a fragment of its pathway.

1 2 Propanediol Catabolism
1. R Propane 1 2 diol dehydratase (12PPDRDH)
   (R)-Propane-1,2-diol => H2O + Propanal  (cytosol)
2. Methylmalonate-semialdehyde dehydrogenase (propanol) (MMSAD2), EC 1.2.1.87
   CoA + NAD+ + Propanal <=> H+ + NADH + Propanoyl-CoA  (cytosol)
   Genes: WP_018178653.1

Benzoate degradation
1. 3-oxoadipyl-CoA thiolase (3OXCOAT), EC 2.3.1.174
   CoA + 3-Oxoadipyl-CoA => Acetyl-CoA + Succinyl-CoA  (cytosol)
   Genes: WP_018177525.1 or WP_018178835.1

Urea cycle and metabolism of amino groups
1. 4-Aminobutyraldehyde:NAD+ oxidoreductase (4ABUTD), EC 1.2.1.3
   4-Aminobutanal + H2O + NADP+ => 4-Aminobutanoate + 2 H+ + NADPH  (cytosol)
   Genes: WP_026303213.1

Aminosugars metabolism
1. Phosphoacetylglucosamine mutase (ACGAMPM), EC 5.4.2.3
   N-Acetyl-D-glucosamine 6-phosphate <=> N-Acetyl-D-glucosamine 1-phosphate  (cytosol)
   Genes: WP_026303914.1

Propanoate metabolism
1. Acetyl-CoA synthase (propionate) (ACS2), EC 6.2.1.17
   ATP + CoA + Propionate (n-C3:0) => AMP + Propanoyl-CoA + Diphosphate  (cytosol)
   Genes: WP_018177800.1 or WP_018180220.1 or WP_081622470.1
2. Propionyl-CoA carboxylase (PPCOAC), EC 6.4.1.3
   ATP + Bicarbonate + Propanoyl-CoA => ADP + H+ + (S)-Methylmalonyl-CoA + Phosphate  (cytosol)
   Genes: WP_018177653.1 or (WP_018178456.1 and WP_018178719.1) or (WP_018178457.1 and WP_018180154.1) or (WP_018178718.1 and WP_018178719.1) or (WP_018178718.1 and WP_018180638.1)

Nucleotides
1. Adenylate kinase (d form) (ADKd)
   DAMP + DATP <=> 2 DADP  (cytosol)
2. Sulfate adenylyltransferase (SADT), EC 2.7.7.4
   ATP + H+ + Sulfate => Adenosine 5'-phosphosulfate + Diphosphate  (cytosol)
   Genes: WP_018178321.1 and WP_018178322.1

Purine synthesis
1. Adenosine kinase (ADNK3)
   Adenosine + GTP => AMP + GDP + H+  (cytosol)
   Genes: WP_026303740.1
2. Adenosine kinase (ADNK4)
   Adenosine + DGTP => AMP + DGDP + H+  (cytosol)
   Genes: WP_026303740.1

Transport of unknown mechanism
1. Acetamide transport, extracellular (ADtr)
   Acetamide [extracellular space] <=> Acetamide [cytosol]

Thiamine metabolism
1. 4 amino 5 hydroxymethyl 2 methylpyrimidine synthetase (AHMMPS)
   5-amino-1-(5-phospho-D-ribosyl)imidazole + 2 H+ => 4-Amino-5-hydroxymethyl-2-methylpyrimidine + Glycolaldehyde + Phosphate  (cytosol)
   Genes: WP_018177680.1

IMP Biosynthesis
1. Phosphoribosylaminoimidazole carboxylase (AIRCr), EC 4.1.1.21
   5-amino-1-(5-phospho-D-ribosyl)imidazole + CO2 <=> 5-amino-1-(5-phospho-D-ribosyl)imidazole-4-carboxylate + H+  (cytosol)
   Genes: (WP_018179052.1 and WP_018180626.1) or (WP_018180625.1 and WP_018180626.1)

Stickland Reaction
1. D-alanine transaminase (ALATA_D), EC 2.6.1.21
   2-Oxoglutarate + D-Alanine <=> D-Glutamate + Pyruvate  (cytosol)

Glycerolipid metabolism
1. Alcohol dehydrogenase  glycerol  NADP (ALCD19y), EC 1.1.1.72
   D-Glyceraldehyde + H+ + NADPH => Glycerol + NADP+  (cytosol)
   Genes: WP_018178846.1
2. D-Glyceraldehyde dehydrogenase (GLYALDDr), EC 1.2.1.3
   D-Glyceraldehyde + H2O + NAD+ => (R)-Glycerate + 2 H+ + NADH  (cytosol)
   Genes: WP_026303213.1 or WP_026303427.1

Purine metabolism
1. Allantoin transport in via proton symport (ALLTNt2r)
   Allantoin [extracellular space] + H+ [extracellular space] <=> Allantoin [cytosol] + H+ [cytosol]
   Genes: WP_018177469.1
2. Nucleoside diphosphate kinase  ATPIDP (NDPK9), EC 2.7.4.6
   ATP + IDP => ADP + ITP  (cytosol)
   Genes: WP_018179602.1

Ubiquinone Biosynthesis
1. S-adenosylmethione:2-demthylmenaquinone methyltransferase (menaquinone 8) (AMMQT8)
   2-Demethylmenaquinone 8 + S-Adenosyl-L-methionine + H+ => S-Adenosyl-L-homocysteine + Menaquinol 8  (cytosol)
   Genes: WP_018178595.1

Respiratory chain
1. BC10 new (BC10_new)
   2 H+ [cytosol] + 2 Ferricytochrome c-553 [cytosol] + Menaquinol 6 [cytosol] => 4 H+ [extracellular space] + Menaquinone 6 [cytosol] + 2 Ferrocytochrome c-553 [cytosol]

Glycine, serine and threonine metabolism
1. Betaine-aldehyde dehydrogenase (BETALDHx), EC 1.2.1.8
   Betaine aldehyde + H2O + NAD+ => Glycine betaine + 2 H+ + NADH  (cytosol)
   Genes: WP_018178355.1 or WP_081622467.1
2. Glycine-cleavage complex (GCCa), EC 1.4.4.2
   Glycine + H+ + Lipoylprotein => CO2 + S Aminomethyldihydrolipoylprotein  (cytosol)
   Genes: WP_018177581.1

Alternate Carbon and Nitrogen source, Amines and Polyamines Metabolism
1. Betaine-aldehyde dehydrogenase (BETALDHy), EC 1.2.1.8
   Betaine aldehyde + H2O + NADP+ => Glycine betaine + 2 H+ + NADPH  (cytosol)
   Genes: WP_018178355.1 or WP_081622467.1

ROS Detoxification
1. CCP, EC 1.11.1.5
   2 H+ + Hydrogen peroxide + 2 Ferrocytochrome c-553 => 2 H2O + 2 Ferricytochrome c-553  (cytosol)

Pyrimidine metabolism
1. DCMP deaminase (DCMPDA), EC 3.5.4.12
   DCMP + H+ + H2O <=> DUMP + Ammonium  (cytosol)
2. DCTP deaminase (DCTPD2), EC 3.5.4.13
   CTP + H+ + H2O => Ammonium + UTP  (cytosol)
   Genes: WP_026303284.1

Folate biosynthesis
1. Dihydroneopterin aldolase (DHNPA_1)
   Dihydroneopterin => Glycolaldehyde + 2 Amino 4 hydroxy 6 hydroxymethyl 7 8 dihydropteridine  (cytosol)

UTP/CTP de novo Synthesis
1. DHORD3, EC 1.3.3.1
   (S)-Dihydroorotate + Menaquinone 6 <=> Orotate + Menaquinol 6  (cytosol)
   Genes: WP_018179335.1

Riboflavin metabolism
1. GTP cyclohydrolase II (GTPCII)
   GTP + 3 H2O => Formate + 2 H+ + Diphosphate + 2 5 Diamino 6 hydroxy 4 5 phosphoribosylamino pyrimidine  (cytosol)
   Genes: WP_018179461.1
2. Diaminohydroxyphosphoribosylaminopyrimidine deaminase (DHPPDA)
   H+ + H2O + 2 5 Diamino 6 hydroxy 4 5 phosphoribosylamino pyrimidine => 5-Amino-6-(5'-phosphoribosylamino)uracil + Ammonium  (cytosol)
   Genes: WP_026303597.1

Methane metabolism
1. Formate dehydrogenase (FDH), EC 1.2.1.2
   Formate + NAD+ => CO2 + NADH  (cytosol)
   Genes: WP_018180972.1 or (WP_018177437.1 and WP_018177438.1)

Photosynthesis
1. Ferredoxin---NADP+ reductase (FNOR), EC 1.18.1.2
   H+ + NADP+ + 2 Reduced ferredoxin <=> NADPH + 2 Oxidized ferredoxin  (cytosol)
2. Mehler reaction (MEHLER), EC 1.6.3.2
   H+ + NADPH + 0.5 O2 => H2O + NADP+  (cytosol)
   Genes: WP_018177223.1

One carbon pool by folate
1. Glycine cleavage complex (GCCb), EC 2.1.2.10
   5,6,7,8-Tetrahydrofolate + S Aminomethyldihydrolipoylprotein => 5,10-Methylenetetrahydrofolate + Ammonium + Dihydrolipolprotein  (cytosol)
   Genes: WP_018180075.1

Galactose metabolism
1. Beta-glucuronidase (tryptophanyl) (GLCAASE3)
   H2O + Tryptophanyl-beta-D-glucuronide => D-Glucuronate + H+ + L-Tryptophan  (cytosol)
2. Glucuronosyltransferase (tryptophanyl) (GLCURT)
   L-Tryptophan + UDP-D-glucuronate <=> UDP + Tryptophanyl-beta-D-glucuronide  (cytosol)

Glyoxylate Metabolism
1. Glyoxalate carboligase (GLXCL), EC 4.1.1.47
   2 Glyoxylate + H+ => 2-Hydroxy-3-oxopropanoate + CO2  (cytosol)
2. Glycerate kinase (GLYCK), EC 2.7.1.31
   ATP + (R)-Glycerate => 3-Phospho-D-glycerate + ADP + H+  (cytosol)
   Genes: WP_018180070.1

Glutathione metabolism
1. Glutathione peridoxase (GTHPi), EC 1.11.1.9
   2 Reduced glutathione + Hydrogen peroxide => Oxidized glutathione + 2 H2O  (cytosol)
   Genes: WP_018178263.1

Tyrosine metabolism
1. 2-hydroxyhepta-2,4-diene-1,7-dioate isomerase (HHDDI)
   2-Hydroxyhepta-2-4-dienedioate <=> 2-Oxohept-3-ene-1,7-dioate  (cytosol)
   Genes: WP_018177113.1 or WP_018180648.1

Glycine, serine, alanine, and threonine metabolism
1. HSDx, EC 1.1.1.3
   L-Homoserine + NAD+ <=> L-Aspartate 4-semialdehyde + H+ + NADH  (cytosol)
   Genes: WP_043452050.1

Energy Metabolism
1. Ferredoxin NADPH linked hydrogenase (HYDFDN2r)
   2 H2 + NADP+ + Ferredoxin (oxidized form 4:2) <=> 3 H+ + NADPH + Ferredoxin (reduced form 4:2)  (cytosol)
2. Succinate dehydrogenase cytochrome b (SUCD3)
   FADH2 + Ubiquinone => FAD + Ubiquinol  (cytosol)
   Genes: WP_026303099.1

Citrate cycle (TCA cycle)
1. Isocitrate dehydrogenase (NAD) (ICDHx), EC 1.1.1.41
   Isocitrate + NAD+ <=> 2-Oxoglutarate + CO2 + NADH  (cytosol)

Channel-type facilitator
1. Potassium transport out via proton antiport (Kt3r)
   Potassium [cytosol] + H+ [extracellular space] => H+ [cytosol] + Potassium [extracellular space]
   Genes: WP_018177661.1 or WP_018177662.1 or WP_018177663.1 or WP_018177666.1
2. Nitrite transport, extracellular (NARK)
   Nitrite [cytosol] => Nitrite [extracellular space]
   Genes: WP_018180873.1

Starch and sucrose metabolism
1. Alpha glucosidase (MALT), EC 3.2.1.20
   H2O + Maltose => 2 D-Glucose  (cytosol)
   Genes: WP_018179582.1

Fructose and mannose metabolism
1. Mannose 1 phosphate guanylyltransferase (MAN1PT), EC 2.7.7.13
   GTP + H+ + D-Mannose 1-phosphate => GDP-D-mannose + Diphosphate  (cytosol)
   Genes: WP_018180616.1
2. D sorbitol dehydrogenase  D fructose producing (SBTD_D2), EC 1.1.1.15
   NAD+ + D-Sorbitol => D-Fructose + H+ + NADH  (cytosol)
   Genes: WP_018180190.1

Inositol phosphate metabolism
1. Myo Inositol 1 phosphate synthase (MI1PS), EC 5.5.1.4
   D-Glucose 6-phosphate => 1D-myo-Inositol 1-phosphate  (cytosol)
   Genes: WP_026303458.1

Inositol Metabolism
1. Methylmalonate-semialdehyde dehydrogenase (malonic semialdehyde) (MMSAD3), EC 1.2.1.27
   CoA + Malonate semialdehyde + NAD+ => Acetyl-CoA + CO2 + NADH  (cytosol)
   Genes: WP_018178653.1

Nicotinate and nicotinamide metabolism
1. NAPRTase (NAPRT), EC 2.4.2.11
   H+ + Nicotinate + 5-Phospho-alpha-D-ribose 1-diphosphate => Nicotinate D-ribonucleotide + Diphosphate  (cytosol)
   Genes: WP_081622525.1

Other
1. Ammomnium proton dissociation (NH3c)
   H+ + Ammonia <=> Ammonium  (cytosol)
   Genes: none (spontaneous)

NAD Metabolism
1. Nicotinamide ribonucleotide phosphohydrolase (NMNHYD), EC 3.1.3.5
   H2O + NMN => Phosphate + N Ribosylnicotinamide C11H15N2O5  (cytosol)

Biomass and maintenance functions
1. Nucleoside-triphosphatase (ATP) (NTP1), EC 3.6.4.9
   ATP + H2O => ADP + H+ + Phosphate  (cytosol)
   Genes: WP_018179316.1 or WP_026303235.1 or WP_026303941.1
2. ATP maintenance requirement (ATPM), EC 3.6.1.15, 3.6.1.3, 3.6.1.5
   ATP + H2O => ADP + H+ + Phosphate  (cytosol)
   Genes: none (spontaneous)

Nitrite metabolism
1. NTRARz
   Nitrate + Reduced thioredoxin => H2O + Nitrite + Oxidized thioredoxin  (cytosol)
   Genes: WP_026303690.1

Gluconeogenesis
1. Pyruvate dehydrogenase (lipoamide) (PDHa), EC 1.2.4.1
   H+ + Pyruvate + Lipoamide => CO2 + S-Acetyldihydrolipoamide  (cytosol)
   Genes: WP_026303100.1
2. Pyruvate dehydrogenase (dihydrolipoamide) reversible (PDHbr), EC 2.3.1.12
   CoA + S-Acetyldihydrolipoamide <=> Acetyl-CoA + Dihydrolipoamide  (cytosol)

Respiration
1. Polyphosphate kinase (PPK2r)
   ATP + Diphosphate => ADP + Inorganic triphosphate  (cytosol)
   Genes: WP_018177726.1 or WP_026303405.1
2. Polyphosphate kinase (PPKr)
   ATP + Phosphate => ADP + Diphosphate  (cytosol)
   Genes: WP_026303405.1

CoA Biosynthesis
1. 4'-Phosphopantothenate:L-cysteine ligase (PPNCL3), EC 6.3.2.5
   D-4'-Phosphopantothenate + ATP + L-Cysteine => N-((R)-4-Phosphopantothenoyl)-L-cysteine + AMP + H+ + Diphosphate  (cytosol)
   Genes: WP_018179472.1

Pyridoxine Metabolism
1. Pyridoxal oxidase (PYDXO), EC 1.4.3.5
   2 Hydrogen peroxide + Pyridoxamine => 2 H2O + Ammonium + 0.5 O2 + Pyridoxal  (cytosol)
   Genes: WP_018177104.1 or WP_018178092.1

Pentose and glucuronate interconversions
1. RBK Dr (RBK_Dr), EC 2.7.1.16, 2.7.1.47
   ATP + D-Ribulose => ADP + H+ + D-Ribulose 5-phosphate  (cytosol)

PEP-dependent transporter
1. D-sorbitol transport via PEP:Pyr PTS (SBTpts)
   Phosphoenolpyruvate [cytosol] + D-Sorbitol [extracellular space] => Pyruvate [cytosol] + D-Sorbitol 6-phosphate [cytosol]

Secondary transporters
1. D sorbitol transport in via proton symport (SBTt2)
   H+ [extracellular space] + D-Sorbitol [extracellular space] => H+ [cytosol] + D-Sorbitol [cytosol]

Cofactor Metabolism
1. SHCHCS
   Isochorismate + Succinic semialdehyde => 2-Succinyl-6-hydroxy-2,4-cyclohexadiene-1-carboxylate + Pyruvate  (cytosol)
   Genes: WP_026303398.1
2. SHCHF2
   Fe2+ + Sirohydrochlorin 2 => 2 H+ + Siroheme  (cytosol)
   Genes: WP_018179966.1

Oxidoreduction of electron transfer metabolites
1. Succinyl-coA reductase (NADPH) (SSCOARy), EC 1.2.1.76
   H+ + NADPH + Succinyl-CoA <=> CoA + NADP+ + Succinic semialdehyde  (cytosol)
   Genes: WP_018177460.1

Cofactor and Prosthetic Group Metabolism
1. Hydrogen peroxide reductase (thioredoxin) (THIORDXi), EC 1.11.1.16
   Hydrogen peroxide + Reduced thioredoxin => 2 H2O + Oxidized thioredoxin  (cytosol)
   Genes: (WP_018177307.1 and WP_081622526.1) or (WP_018179413.1 and WP_081622526.1) or (WP_026303610.1 and WP_081622526.1)

UREA CYCLE
1. Urease (UREA), EC 3.5.1.5
   2 H+ + H2O + Urea => CO2 + 2 Ammonium  (cytosol)
   Genes: WP_018180943.1 and WP_026303934.1 and WP_026303935.1